Pathway: Thiamine metabolism - Anoplopoma fimbria (sablefish)
KEGG pathway afb00730
Organism: Anoplopoma fimbria (sablefish) (Eukaryotes > Animals > Fishes > other Teleostei)
The steps and any description are KEGG's general ones. This genome's genes are matched to them by orthology.
Class: Metabolism > Metabolism of cofactors and vitamins

Reactions
  Thiamin monophosphate => Thiamine. Thiamin monophosphate + H2O <=> Thiamine + Orthophosphate (R02135, EC 3.1.3.1, 3.1.3.2). Catalysed by alkaline phosphatase: alp3 (129091653), 129094786, 129094809, alpl (129105438); low molecular weight phosphotyrosine protein phosphatase: acp1 (129107173).
  Thiamine => Thiamin diphosphate. ATP + Thiamine <=> AMP + Thiamin diphosphate (R00619, EC 2.7.6.2). Catalysed by thiamine pyrophosphokinase: tpk1 (129110530).
  Thiamin diphosphate => Thiamin monophosphate. Thiamin diphosphate + H2O <=> Thiamin monophosphate + Orthophosphate (R00615, EC 3.6.1.15). Catalysed by nucleoside-triphosphatase: ntpcr (129092531).
  Thiamin triphosphate => Thiamin diphosphate. Thiamin triphosphate + H2O <=> Thiamin diphosphate + Orthophosphate (R00618, EC 3.6.1.28). Catalysed by thiamine-triphosphatase: thtpa (129110962).
  Thiamin diphosphate => Thiamin triphosphate. Thiamin diphosphate + ADP <=> Thiamin triphosphate + AMP (R11319, EC 2.7.4.3). Catalysed by adenylate kinase: ak5 (129088939), ak4 (129094625), ak2 (129097563), 129101171, ak1 (129102553), ak7b (129103326), 129107326, 129117032, 129117034.
  [Enzyme]-cysteine + L-Cysteine => [Enzyme]-S-sulfanylcysteine. [Enzyme]-cysteine + L-Cysteine <=> [Enzyme]-S-sulfanylcysteine + L-Alanine (R07460, EC 2.8.1.7). Catalysed by cysteine desulfurase: nfs1 (129105716).

Compounds on the reference map, across all species
NAD+; Pyridoxal phosphate; Pyruvate; Glycine; Thiamin diphosphate; L-Tyrosine; L-Cysteine; D-Glyceraldehyde 3-phosphate; Thiamine; Thiamin monophosphate; 4-Amino-5-hydroxymethyl-2-methylpyrimidine; Thiamine acetic acid; Thiamin triphosphate; Aminoimidazole ribotide; 5-(2-Hydroxyethyl)-4-methylthiazole; 4-Methyl-5-(2-phosphooxyethyl)thiazole; 4-Amino-2-methyl-5-(phosphooxymethyl)pyrimidine; 4-Amino-5-hydroxymethyl-2-methylpyrimidine diphosphate; Thiamine aldehyde; 1-Deoxy-D-xylulose 5-phosphate; Iminoglycine; Sulfur-carrier protein; [Enzyme]-cysteine; [Enzyme]-S-sulfanylcysteine; Adenylyl-[sulfur-carrier protein]; Thiocarboxy-[sulfur-carrier protein]; N-Formyl-4-amino-5-aminomethyl-2-methylpyrimidine; 2-[(2R,5Z)-2-Carboxy-4-methylthiazol-5(2H)-ylidene]ethyl phosphate; 2-(2-Carboxy-4-methylthiazol-5-yl)ethyl phosphate; 4-Amino-5-aminomethyl-2-methylpyrimidine; ADP-5-ethyl-4-methylthiazole-2-carboxylate

Related pathways
  Glycolysis / Gluconeogenesis; Purine metabolism; Glycine, serine and threonine metabolism; Cysteine and methionine metabolism; Phenylalanine, tyrosine and tryptophan biosynthesis; Vitamin B6 metabolism
